Organism: Rattus norvegicus (translated from human by orthology)

Regulation collected from pathway and interaction resources:
- Hnf4a acts on [this gene product] [SPIKE; PMID 11723251]
- A6HQV2 induces transcription of [this gene product] [TFactS; PMID 17873912, 19095649]

Target: Fmo1
Identifier: P36365
Protein name: Flavin-containing monooxygenase 1